L-threonine degradation via oxydo-reductase pathway in Arenimonas oryziterrae DSM 21050 = YC6267

Class: Amino-acid degradation. Proteins placed by automatic annotation (unreviewed entries).

Sub-pathway: glycine from L-threonine
Step 1 of 2: L-threonine 3-dehydrogenase (EC 1.1.1.103). Genes: tdh (N789_06015, A0A091AQ20)
  L-threonine + NAD(+) = (2S)-2-amino-3-oxobutanoate + NADH + H(+) [RHEA:13161]
Step 2 of 2: glycine C-acetyltransferase (EC 2.3.1.29). Genes: kbl (N789_06030, A0A091AR63)
  glycine + acetyl-CoA = (2S)-2-amino-3-oxobutanoate + CoA [RHEA:20736]
